Organism: Medicago truncatula. Proteins placed by automatic annotation (unreviewed entries).

Sub-pathway: IMP from 5-formamido-1-(5-phospho-D-ribosyl)imidazole-4-carboxamide
Step 1 of 1: IMP cyclohydrolase (EC 3.5.4.10); phosphoribosylaminoimidazolecarboxamide formyltransferase (EC 2.1.2.3). Genes: MTR_3g013710 (G7IYM7), MTR_5g095820 (G7KEF8)
  IMP + H2O = 5-formamido-1-(5-phospho-D-ribosyl)imidazole-4-carboxamide [RHEA:18445]
  (6R)-10-formyltetrahydrofolate + 5-amino-1-(5-phospho-beta-D-ribosyl)imidazole-4-carboxamide = 5-formamido-1-(5-phospho-D-ribosyl)imidazole-4-carboxamide + (6S)-5,6,7,8-tetrahydrofolate [RHEA:22192]

Sub-pathway: N(1)-(5-phospho-D-ribosyl)glycinamide from 5-phospho-alpha-D-ribose 1-diphosphate
Step 1 of 2: amidophosphoribosyltransferase (EC 2.4.2.14). Genes: B7FLP4, MTR_3g117590 (G7J7T9), MTR_4g072110 (G7JL07)
  5-phospho-beta-D-ribosylamine + L-glutamate + diphosphate = 5-phospho-alpha-D-ribose 1-diphosphate + L-glutamine + H2O [RHEA:14905]
Step 2 of 2: phosphoribosylamine--glycine ligase (EC 6.3.4.13). Genes: MTR_5g025310 (G7K3Z1)
  5-phospho-beta-D-ribosylamine + glycine + ATP = N(1)-(5-phospho-beta-D-ribosyl)glycinamide + ADP + phosphate + H(+) [RHEA:17453]

Sub-pathway: N(2)-formyl-N(1)-(5-phospho-D-ribosyl)glycinamide from N(1)-(5-phospho-D-ribosyl)glycinamide (10-formyl THF route)
Step 1 of 1: phosphoribosylglycinamide formyltransferase 1 (EC 2.1.2.2). Genes: MTR_1g007170 (G7I264)
  N(1)-(5-phospho-beta-D-ribosyl)glycinamide + (6R)-10-formyltetrahydrofolate = N(2)-formyl-N(1)-(5-phospho-beta-D-ribosyl)glycinamide + (6S)-5,6,7,8-tetrahydrofolate + H(+) [RHEA:15053]

Sub-pathway: 5-amino-1-(5-phospho-D-ribosyl)imidazole from N(2)-formyl-N(1)-(5-phospho-D-ribosyl)glycinamide
Step 1 of 2: phosphoribosylformylglycinamidine synthase (EC 6.3.5.3). Genes: MTR_8g100045 (A0A072TUU6), MTR_6g011360 (A0A072U5E4)
  N(2)-formyl-N(1)-(5-phospho-beta-D-ribosyl)glycinamide + L-glutamine + ATP + H2O = 2-formamido-N(1)-(5-O-phospho-beta-D-ribosyl)acetamidine + L-glutamate + ADP + phosphate + H(+) [RHEA:17129]
Step 2 of 2: phosphoribosylformylglycinamidine cyclo-ligase (EC 6.3.3.1). Genes: MTR_8g093860 (B7FJ14)
  2-formamido-N(1)-(5-O-phospho-beta-D-ribosyl)acetamidine + ATP = 5-amino-1-(5-phospho-beta-D-ribosyl)imidazole + ADP + phosphate + H(+) [RHEA:23032]

Sub-pathway: 5-amino-1-(5-phospho-D-ribosyl)imidazole-4-carboxylate from 5-amino-1-(5-phospho-D-ribosyl)imidazole (carboxylase route)
Step 1 of 1: phosphoribosylaminoimidazole carboxylase (EC 4.1.1.21). Genes: MTR_1g080500 (G7I6U8)
  5-amino-1-(5-phospho-D-ribosyl)imidazole-4-carboxylate + H(+) = 5-amino-1-(5-phospho-beta-D-ribosyl)imidazole + CO2 [RHEA:10792]

Sub-pathway: 5-amino-1-(5-phospho-D-ribosyl)imidazole-4-carboxamide from 5-amino-1-(5-phospho-D-ribosyl)imidazole-4-carboxylate
Step 1 of 2: phosphoribosylaminoimidazolesuccinocarboxamide synthase (EC 6.3.2.6). Genes: MTR_5g065270 (G7KBE2)
  5-amino-1-(5-phospho-D-ribosyl)imidazole-4-carboxylate + L-aspartate + ATP = (2S)-2-[5-amino-1-(5-phospho-beta-D-ribosyl)imidazole-4-carboxamido]succinate + ADP + phosphate + 2 H(+) [RHEA:22628]
Step 2 of 2: adenylosuccinate lyase (EC 4.3.2.2). Genes: MTR_7g092860 (A0A072U1S9)
  N(6)-(1,2-dicarboxyethyl)-AMP = fumarate + AMP [RHEA:16853]
  (2S)-2-[5-amino-1-(5-phospho-beta-D-ribosyl)imidazole-4-carboxamido]succinate = 5-amino-1-(5-phospho-beta-D-ribosyl)imidazole-4-carboxamide + fumarate [RHEA:23920]
Step 2 of 2: adenylosuccinate lyase (EC 4.3.2.2). Genes: MTR_7g092860 (G7KUI6)
  (2S)-2-[5-amino-1-(5-phospho-beta-D-ribosyl)imidazole-4-carboxamido]succinate = 5-amino-1-(5-phospho-beta-D-ribosyl)imidazole-4-carboxamide + fumarate [RHEA:23920]
  N(6)-(1,2-dicarboxyethyl)-AMP = fumarate + AMP [RHEA:16853]

Not placed at a step:
Other members. Genes: MTR_5g093890 (G7K8Q2), MTR_8g093860 (A0A072TUT4), A0A0C3Y669

Pathway: IMP biosynthesis via de novo pathway (purine metabolism) in Medicago truncatula.
